EMBL GEMs Acidocella facilis ATCC 35904: Cysteine Metabolism
Organism: Acidocella facilis ATCC 35904
12 reactions and 21 genes.
The model file names no subsystems; reactions are grouped by the subsystem or pathway that their identifiers have in BiGG, VMH, KEGG or MetaCyc, so a group may be only a fragment of its pathway.

1. Alanyl aminopeptidase (cys-gly) (AMPTASECG), EC 3.4.13.18
   Cys-Gly + H2O -> L-Cysteine + Glycine  (cytosol)
   Genes: WP_026439563.1 or WP_026439968.1 or WP_051622215.1

2. Cysteine synthase  Thiosulfate (AHSERL4), EC 2.5.1.47, 2.5.1.49, 4.2.99.8
   O-Acetyl-L-serine + Reduced thioredoxin + Thiosulfate <-> Acetate + L-Cysteine + H+ + Sulfite + Oxidized thioredoxin  (cytosol)
   Genes: WP_026440336.1

3. Cysteine Desulfhydrase (CYSDS), EC 4.4.1.8
   L-Cysteine + H2O -> Hydrogen sulfide + Ammonium + Pyruvate  (cytosol)
   Genes: WP_026440151.1

4. Cysteine synthase (CYSS), EC 2.5.1.65
   O-Acetyl-L-serine + Hydrogen sulfide -> Acetate + L-Cysteine + H+  (cytosol)
   Genes: WP_008492515.1 or WP_026440336.1

5. Cysteine synthase (CYSS_2), EC 2.5.1.47, 2.5.1.65
   O-Acetyl-L-serine + Hydrogen sulfide -> Acetate + L-Cysteine  (cytosol)
   Genes: WP_026440336.1

6. Sulfate adenyltransferase (SADT2), EC 2.7.7.4
   ATP + GTP + H2O + Sulfate -> Adenosine 5'-phosphosulfate + GDP + Phosphate + Diphosphate  (cytosol)
   Genes: WP_008494540.1 or (WP_051622361.1 and WP_081822251.1)

7. Adenylyl-sulfate kinase (ADSK), EC 2.7.1.25
   Adenosine 5'-phosphosulfate + ATP -> ADP + H+ + 3'-Phosphoadenylyl sulfate  (cytosol)
   Genes: WP_026438637.1

8. Phosphoadenylyl-sulfate reductase (thioredoxin) (PAPSR), EC 1.8.4.8
   3'-Phosphoadenylyl sulfate + Reduced thioredoxin -> 2 H+ + Adenosine 3',5'-bisphosphate + Sulfite + Oxidized thioredoxin  (cytosol)
   Genes: WP_026439682.1 or WP_035179512.1 or WP_035179938.1

9. 3',5'-bisphosphate nucleotidase (BPNT), EC 3.1.3.7
   H2O + Adenosine 3',5'-bisphosphate -> AMP + Phosphate  (cytosol)
   Genes: WP_008491972.1 or WP_026439564.1

10. Phosphoadenylyl-sulfate reductase (glutaredoxin) (PAPSR2), EC 1.8.4.8
   Glutaredoxin (reduced) + 3'-Phosphoadenylyl sulfate -> Glutaredoxin (oxidized) + 2 H+ + Adenosine 3',5'-bisphosphate + Sulfite  (cytosol)
   Genes: WP_008493486.1 or WP_026440127.1

11. Serine O-acetyltransferase (SERAT), EC 2.3.1.30
   Acetyl-CoA + L-Serine <-> O-Acetyl-L-serine + CoA  (cytosol)
   Genes: WP_008492005.1 or WP_026440650.1 or WP_035179457.1

12. O-acetyl-L-serine sulfhydrylase (SLCYSS), EC 2.5.1.47
   O-Acetyl-L-serine + Thiosulfate -> Acetate + S-Sulfo-L-cysteine  (cytosol)
   Genes: WP_026439904.1 or WP_026440336.1

Genes: WP_026438637.1, WP_026440336.1, WP_026439563.1, WP_026439968.1, WP_051622215.1, WP_008491972.1, WP_026439564.1, WP_026440151.1, WP_008492515.1, WP_026439682.1, WP_035179512.1, WP_035179938.1, WP_008493486.1, WP_026440127.1, WP_008494540.1, WP_051622361.1, WP_081822251.1, WP_008492005.1, WP_026440650.1, WP_035179457.1, WP_026439904.1